MapMan bin: Cell cycle organisation > organelle division > plastid division > FtsZ prokaryotic-tubulin filaments > component FtsZ2
Species: Cardamine hirsuta
Database: MapMan bin assignment (PLAZA 5.0)
Identifier: 13.6.1.1.2
Parent bin: Cell cycle organisation > organelle division > plastid division > FtsZ prokaryotic-tubulin filaments

Genes assigned to this bin (2):
- CARHR130520
- CARHR162630
